Pathway: Styrene degradation - Amycolatopsis nalaikhensis
KEGG pathway anw00643
Organism: Amycolatopsis nalaikhensis (Prokaryotes > Bacteria > Actinomycetota > Amycolatopsis)
Derived from the reference map by orthology, which does not show that the pathway is active here.
Only part of this genome's gene assignments is listed here.
Class: Metabolism > Xenobiotics biodegradation and metabolism

[Reactions]
- 4-Fumarylacetoacetate => Fumarate + Acetoacetate. Acetoacetate + Fumarate <=> 4-Fumarylacetoacetate + H2O (R01364, EC 3.7.1.2). Catalysed by fumarylacetoacetase: fahA (QP939_31505), fahA (QP939_35655).
- Acrylamide => Acrylic acid. Acrylic acid + Ammonia <=> Acrylamide + H2O (R05551, EC 3.5.1.4). Catalysed by amidase: QP939_34945.
- 2-Phenylacetamide => Phenylacetic acid. 2-Phenylacetamide + H2O <=> Phenylacetic acid + Ammonia (R02540, EC 3.5.1.4). Catalysed by amidase: QP939_34945.
- Phenylacetonitrile => Phenylacetic acid. Phenylacetonitrile + 2 H2O <=> Phenylacetic acid + Ammonia (R07855, EC 3.5.5.1). Catalysed by nitrilase: QP939_36905.
